One subsystem of EMBL GEMs Streptococcus marimammalium DSM 18627, a genome-scale metabolic model of Streptococcus marimammalium DSM 18627: 5 reactions and 1 gene.
The model file names no subsystems; reactions are grouped by the subsystem or pathway that their identifiers have in BiGG, VMH, KEGG or MetaCyc, so a group may be only a fragment of its pathway.

1. Benzoylsuccinyl-CoA thiolase
   Coenzyme A + 4 H+ + O-Succinylbenzoyl-CoA <=> Succinyl-CoA + Benzoyl-CoA  (cytosol)

2. Benzaldehyde dehydrogenase, EC 1.2.1.29
   H2O + Nicotinamide adenine dinucleotide + Benzaldehyde => 2 H+ + Nicotinamide adenine dinucleotide - reduced + Benzoate  (cytosol)
   Genes: WP_018370181.1

3. VNDH 2, EC 1.2.1.64
   H2O + Nicotinamide adenine dinucleotide + 4-Hydroxybenzaldehyde => 4-Hydroxybenzoate + 2 H+ + Nicotinamide adenine dinucleotide - reduced  (cytosol)
   Genes: WP_018370181.1

4. 4-hydroxybenzoate--coenzyme A ligase, EC 6.2.1.27
   4-Hydroxybenzoate + ATP + Coenzyme A => AMP + Diphosphate + 4 hydroxybenoyl CoA  (cytosol)

5. 4-hydroxybenzoylCoA reducatse
   6 H+ + 4 hydroxybenoyl CoA + Ferredoxin (reduced form 4:2) => H2O + Benzoyl-CoA + Ferredoxin (oxidized form 4:2)  (cytosol)

Subsystem: Aromatic Compound degradation